A KEGG organism pathway
Organism: Halomicrobium mukohataei (Prokaryotes > Archaea > Methanobacteriota > Halomicrobium)
Projected from a reference pathway through KEGG orthologs, so not all of it need apply to this organism.

[Reactions]
  D-Glutamine => D-Glutamate. D-Glutamine + H2O <=> D-Glutamate + Ammonia (R01579, EC 3.5.1.2). Catalysed by phosphoribosylformylglycinamidine synthase subunit PurQ / glutaminase: Hmuk_1426.
  D-Glutamate => N-Acetyl-D-glutamate. D-Glutamate + Acetyl-CoA <=> N-Acetyl-D-glutamate + CoA (R13096, EC 2.3.1.-). Catalysed by D-glutamate N-acetyltransferase: Hmuk_1378.
  N-Acetyl-D-glutamate <=> N-Acetyl-L-glutamate (R13097, EC 5.1.1.25). Catalysed by L-Ala-D/L-Glu epimerase / N-acetyl-D-glutamate racemase: Hmuk_1379, Hmuk_0941.
  meso-2,6-Diaminoheptanedioate => L-Lysine. meso-2,6-Diaminoheptanedioate <=> L-Lysine + CO2 (R00451, EC 4.1.1.20). Catalysed by diaminopimelate decarboxylase: Hmuk_3166.

Name of this pathway: D-Amino acid metabolism - Halomicrobium mukohataei
KEGG pathway hmu00470
Class: Metabolism > Metabolism of other amino acids
